Pathway: Viral life cycle - HIV-1 - Citrobacter werkmanii
KEGG pathway cwe03250
Organism: Citrobacter werkmanii (Prokaryotes > Bacteria > Enterobacteria > Citrobacter)
The steps and any description are KEGG's general ones. This genome's genes are matched to them by orthology.
Class: Genetic Information Processing > Information processing in viruses

Genes:
- CO701_23885: peptidylprolyl isomerase A [K03767; EC 5.2.1.8]
